UMP biosynthesis via de novo pathway in Desulfoluna spongiiphila

Class: Pyrimidine metabolism. Proteins placed by automatic annotation (unreviewed entries).

Sub-pathway: (S)-dihydroorotate from bicarbonate
Step 1 of 3: carbamoyl-phosphate synthase (glutamine-hydrolyzing) (EC 6.3.5.5); glutaminase (EC 3.5.1.2). Genes: carA (SAMN05216233_12567, A0A1G5J7H9)
  hydrogencarbonate + L-glutamine + 2 ATP + H2O = carbamoyl phosphate + L-glutamate + 2 ADP + phosphate + 2 H(+) [RHEA:18633]
  L-glutamine + H2O = L-glutamate + NH4(+) [RHEA:15889]
Step 1 of 3: carbamoyl-phosphate synthase (glutamine-hydrolyzing) (EC 6.3.5.5); carbamoyl-phosphate synthase (ammonia) (EC 6.3.4.16). Genes: carB (SAMN05216233_12568, A0A1G5J6R5)
  hydrogencarbonate + L-glutamine + 2 ATP + H2O = carbamoyl phosphate + L-glutamate + 2 ADP + phosphate + 2 H(+) [RHEA:18633]
  hydrogencarbonate + NH4(+) + 2 ATP = carbamoyl phosphate + 2 ADP + phosphate + 2 H(+) [RHEA:18029]
Step 2 of 3: aspartate carbamoyltransferase (EC 2.1.3.2). Genes: pyrB (SAMN05216233_12854, A0A1G5JCR4)
  carbamoyl phosphate + L-aspartate = N-carbamoyl-L-aspartate + phosphate + H(+) [RHEA:20013]
Step 3 of 3: dihydroorotase (EC 3.5.2.3). Genes: pyrC (SAMN05216233_12855, A0A1G5JDZ9)
  (S)-dihydroorotate + H2O = N-carbamoyl-L-aspartate + H(+) [RHEA:24296]

Sub-pathway: UMP from orotate
Step 1 of 2: orotate phosphoribosyltransferase (EC 2.4.2.10). Genes: pyrE (SAMN05216233_11867, A0A1G5IAT2)
  orotidine 5'-phosphate + diphosphate = orotate + 5-phospho-alpha-D-ribose 1-diphosphate [RHEA:10380]
Step 2 of 2: orotidine-5'-phosphate decarboxylase (EC 4.1.1.23). Genes: pyrF (SAMN05216233_103131, A0A1G5CNS1)
  orotidine 5'-phosphate + H(+) = UMP + CO2 [RHEA:11596]

Not placed at a step:
Member. Genes: pyrD (SAMN05216233_13120, A0A1G5JIX2)
  (S)-dihydroorotate + A = orotate + AH2 [RHEA:18073]
Other members. Genes: SAMN05216233_105170 (A0A1G5E519)
